A KEGG organism pathway
Organism: Leptotrichia wadei (Prokaryotes > Bacteria > Fusobacteriota > Leptotrichia)
The steps and any description are KEGG's general ones. This genome's genes are matched to them by orthology.
Only part of this genome's gene assignments is listed here.

[Interactions and regulation (reference wiring, genes placed by orthology)]
JCM16777_0244 [luxS] is linked to R-THMF (relation type not given).

[Genes]
JCM16777_0873: anthranilate synthase [K01657; EC 4.1.3.27]
JCM16777_1285: putative pectate lyase [K01728; EC 4.2.2.2]
JCM16777_0302: long-chain-fatty-acid CoA ligase [K01897; EC 6.2.1.3]
livG (JCM16777_0268): branched-chain amino acid ABC transporter ATPase [K01995]
JCM16777_0269: Fe(3+)-transporting ATPase [K01996]
JCM16777_0266: inner-membrane translocator [K01997]
JCM16777_0267: inner-membrane translocator [K01998]
JCM16777_0264: extracellular ligand-binding receptor [K01999]
JCM16777_0265: extracellular ligand-binding receptor [K01999]
JCM16777_1497: oligopeptide ABC transporter ATP-binding protein [K02031]
JCM16777_1496: peptide ABC transporter ATP-binding protein [K02032]
gsiC (JCM16777_1495): ABC-type dipeptide/oligopeptide/nickel transportsystem, permease component [K02033]
JCM16777_1494: binding-protein-dependent transport system inner membrane protein [K02034]
JCM16777_1493: family 5 extracellular solute-binding protein [K02035]
secA (JCM16777_1445): preprotein translocase subunit SecA [K03070; EC 7.4.2.8]
secG (JCM16777_0230): preprotein translocase subunit SecG [K03075]
secY (JCM16777_1983): preprotein translocase subunit SecY [K03076]
JCM16777_0070: signal recognition particle protein [K03106; EC 3.6.5.4]
ftsY (JCM16777_0180): fused signal recognition particle receptor [K03110]
JCM16777_2167: hypothetical protein [K03217]
JCM16777_0244: S-ribosylhomocysteinase [K07173; EC 4.4.1.21]
JCM16777_0031: ABC transporter [K10823]
JCM16777_0685: riboflavin biosynthesis protein RibD [K11752; EC 3.5.4.26, 1.1.1.193]
JCM16777_0032: family 5 extracellular solute-binding protein [K15580]
JCM16777_0033: family 5 extracellular solute-binding protein [K15580]
JCM16777_0034: family 5 extracellular solute-binding protein [K15580]
JCM16777_0035: family 5 extracellular solute-binding protein [K15580]
JCM16777_0714: ABC transporter, substrate-binding protein, family 5 [K15580]
JCM16777_0028: alkaline phosphatase [K15581]
JCM16777_0029: binding-protein-dependent transport system inner membrane protein [K15582]
JCM16777_0030: oligopeptide/dipeptide ABC transporter ATPase [K15583]

This pathway is Quorum sensing - Leptotrichia wadei.
KEGG pathway lwd02024
Class: Cellular Processes > Cellular community - prokaryotes
